MapMan bin: Solute transport > carrier-mediated transport > DMT superfamily > NST-TPT group > nucleotide sugar transporter (UUAT)
Species: Carpinus fangiana
Database: MapMan bin assignment (PLAZA 5.0)
Identifier: 24.2.1.1.11
Parent bin: Solute transport > carrier-mediated transport > DMT superfamily > NST-TPT group

Genes assigned to this bin (3):
- Cfa012050
- Cfa017265
- Cfa001375
